Pathway: Chloroalkane and chloroalkene degradation - Tatumella ptyseos
KEGG pathway tpty00625
Organism: Tatumella ptyseos (Prokaryotes > Bacteria > Enterobacteria > Tatumella)
Genes are placed on KEGG's reference pathway by orthology. The organism may not use every step.
Class: Metabolism > Xenobiotics biodegradation and metabolism

Reactions:
- Chloroacetaldehyde => Chloroacetic acid. Chloroacetaldehyde + NAD+ + H2O <=> Chloroacetic acid + NADH + H+ (R05286, EC 1.2.1.3). Catalysed by aldehyde dehydrogenase (NAD+): puuC_1 (NCTC11468_01854), puuC_3 (NCTC11468_02322).
- Chloroacetic acid => Glycolate. Chloroacetic acid + H2O <=> Glycolate + Hydrochloric acid (R05287, EC 3.8.1.2). Catalysed by 2-haloacid dehalogenase: hdl_IVa (NCTC11468_01855).
- trans-3-Chloro-2-propene-1-ol => trans-3-Chloroallyl aldehyde. trans-3-Chloro-2-propene-1-ol + NAD+ <=> trans-3-Chloroallyl aldehyde + NADH + H+ (R05233, EC 1.1.1.1). Catalysed by S-(hydroxymethyl)glutathione dehydrogenase / alcohol dehydrogenase: frmA (NCTC11468_03311); acetaldehyde dehydrogenase / alcohol dehydrogenase: adhE (NCTC11468_02038); alcohol dehydrogenase, propanol-preferring: adhA (NCTC11468_00995).
- trans-3-Chloroallyl aldehyde => trans-3-Chloroacrylic acid. trans-3-Chloroallyl aldehyde + H2O <=> trans-3-Chloroacrylic acid + 2 H+ (R05237, EC 1.2.1.3). Catalysed by aldehyde dehydrogenase (NAD+): puuC_1, puuC_3.
- cis-3-Chloro-2-propene-1-ol => cis-3-Chloroallyl aldehyde. cis-3-Chloro-2-propene-1-ol + NAD+ <=> cis-3-Chloroallyl aldehyde + NADH + H+ (R05234, EC 1.1.1.1). Catalysed by S-(hydroxymethyl)glutathione dehydrogenase / alcohol dehydrogenase: frmA; acetaldehyde dehydrogenase / alcohol dehydrogenase: adhE; alcohol dehydrogenase, propanol-preferring: adhA.
- cis-3-Chloroallyl aldehyde => cis-3-Chloroacrylic acid. cis-3-Chloroallyl aldehyde + H2O <=> cis-3-Chloroacrylic acid + 2 H+ (R05238, EC 1.2.1.3). Catalysed by aldehyde dehydrogenase (NAD+): puuC_1, puuC_3.
